Valine, leucine and isoleucine biosynthesis - Clostridium sporogenes
KEGG pathway cld00290
Organism: Clostridium sporogenes (Prokaryotes > Bacteria > Clostridia > Clostridium)
Projected from a reference pathway through KEGG orthologs, so not all of it need apply to this organism.
Class: Metabolism > Amino acid metabolism

Valine/isoleucine biosynthesis, pyruvate => valine / 2-oxobutanoate => isoleucine (module M00019, partly present):
Step 1: Pyruvate => (S)-2-Acetolactate. (S)-2-Acetolactate + CO2 <=> 2 Pyruvate (R00226, EC 2.2.1.6). Catalysed by acetolactate synthase I/II/III large subunit: ilvB (CLSPO_c27980).
Step 2: (S)-2-Acetolactate <=> 3-Hydroxy-3-methyl-2-oxobutanoic acid. Reaction R05071. No gene is listed for this step.
Step 3: 3-Hydroxy-3-methyl-2-oxobutanoic acid <=> (R)-2,3-Dihydroxy-3-methylbutanoate. Reaction R04440. No gene is listed for this step.
Step 4: (R)-2,3-Dihydroxy-3-methylbutanoate => 3-Methyl-2-oxobutanoic acid. (R)-2,3-Dihydroxy-3-methylbutanoate <=> 3-Methyl-2-oxobutanoic acid + H2O (R04441, EC 4.2.1.9). Catalysed by dihydroxy-acid dehydratase: ilvD (CLSPO_c03190).
Step 5: 3-Methyl-2-oxobutanoic acid => L-Valine. L-Valine + 2-Oxoglutarate <=> 3-Methyl-2-oxobutanoic acid + L-Glutamate (R01214, EC 2.6.1.42). Catalysed by branched-chain amino acid aminotransferase: ilvE (CLSPO_c08930), CLSPO_c28290.
Step 6: New starting compound: 2-Oxobutanoate => (S)-2-Aceto-2-hydroxybutanoate. Pyruvate + 2-Oxobutanoate <=> (S)-2-Aceto-2-hydroxybutanoate + CO2 (R08648, EC 2.2.1.6). Catalysed by acetolactate synthase I/II/III large subunit: ilvB.
Step 7: (S)-2-Aceto-2-hydroxybutanoate <=> (R)-3-Hydroxy-3-methyl-2-oxopentanoate. Reaction R05069. No gene is listed for this step.
Step 8: (R)-3-Hydroxy-3-methyl-2-oxopentanoate <=> (R)-2,3-Dihydroxy-3-methylpentanoate. Reaction R05068. No gene is listed for this step.
Step 9: (R)-2,3-Dihydroxy-3-methylpentanoate => (S)-3-Methyl-2-oxopentanoic acid. (R)-2,3-Dihydroxy-3-methylpentanoate <=> (S)-3-Methyl-2-oxopentanoic acid + H2O (R05070, EC 4.2.1.9). Catalysed by dihydroxy-acid dehydratase: ilvD.
Step 10: (S)-3-Methyl-2-oxopentanoic acid => L-Isoleucine. L-Isoleucine + 2-Oxoglutarate <=> (S)-3-Methyl-2-oxopentanoic acid + L-Glutamate (R02199, EC 2.6.1.42). Catalysed by branched-chain amino acid aminotransferase: ilvE, CLSPO_c28290.

Further reactions:
* L-Threonine => 2-Oxobutanoate. L-Threonine <=> 2-Oxobutanoate + Ammonia (R00996, EC 4.3.1.19). Catalysed by threonine dehydratase: tdcB (CLSPO_c36680).
* L-Leucine <=> 4-Methyl-2-oxopentanoate. L-Leucine + 2-Oxoglutarate <=> 4-Methyl-2-oxopentanoate + L-Glutamate (R01090, EC 2.6.1.42). Catalysed by branched-chain amino acid aminotransferase: ilvE, CLSPO_c28290.
